MapMan bin: Photosynthesis > photophosphorylation > photosystem II > assembly > assembly factor (Psb32)
Species: Cenchrus purpureus
Database: MapMan bin assignment (PLAZA 5.0)
Identifier: 1.1.1.3.12
Parent bin: Photosynthesis > photophosphorylation > photosystem II > assembly

Genes assigned to this bin (2):
- GWHGAORA002902
- GWHGAORA037877
